Organism: Bipolaris maydis C5. Proteins placed by automatic annotation (unreviewed entries).

Sub-pathway: D-ribose 5-phosphate from beta-D-ribopyranose
Step 2 of 2: ribokinase (EC 2.7.1.15). Genes: COCHEDRAFT_1134474 (M2UET1)
  D-ribose + ATP = D-ribose 5-phosphate + ADP + H(+) [RHEA:13697]

Pathway: D-ribose degradation (carbohydrate metabolism) in Bipolaris maydis C5.
